# Alanine, aspartate and glutamate metabolism - Caldicellulosiruptor bescii
KEGG pathway ate00250
Organism: Caldicellulosiruptor bescii (Prokaryotes > Bacteria > other Bacillota > Caldicellulosiruptor)
Genes are placed on KEGG's reference pathway by orthology. The organism may not use every step.
Class: Metabolism > Amino acid metabolism

## Reactions
* L-Glutamate <=> Ammonia + 2-Oxoglutarate. L-Glutamate + NADP+ + H2O <=> 2-Oxoglutarate + Ammonia + NADPH + H+ (R00248, EC 1.4.1.13). Catalysed by glutamate synthase (NADPH) small chain: Athe_0644.
* L-Glutamine + 2-Oxoglutarate => L-Glutamate. 2 L-Glutamate + NADP+ <=> L-Glutamine + 2-Oxoglutarate + NADPH + H+ (R00114, EC 1.4.1.13). Catalysed by glutamate synthase (NADPH) small chain: Athe_0644.
* L-Glutamate => L-Glutamine. ATP + L-Glutamate + Ammonia <=> ADP + Orthophosphate + L-Glutamine (R00253, EC 6.3.1.2). Catalysed by glutamine synthetase: Athe_0643.
* L-Glutamine => Ammonia + L-Glutamate. L-Glutamine + H2O <=> L-Glutamate + Ammonia (R00256, EC 3.5.1.2, 6.3.5.5). Catalysed by carbamoyl-phosphate synthase large subunit: Athe_1378, Athe_1541; carbamoyl-phosphate synthase small subunit: Athe_1540; phosphoribosylformylglycinamidine synthase subunit PurQ / glutaminase: Athe_1450.
* L-Glutamine => Carbamoyl phosphate. 2 ATP + L-Glutamine + HCO3- + H2O <=> 2 ADP + Orthophosphate + L-Glutamate + Carbamoyl phosphate (R00575, EC 6.3.5.5). Catalysed by carbamoyl-phosphate synthase large subunit: Athe_1378, Athe_1541; carbamoyl-phosphate synthase small subunit: Athe_1540.
* 2-Oxoglutaramate => 2-Oxoglutarate. 2-Oxoglutaramate + H2O <=> 2-Oxoglutarate + Ammonia (R00269, EC 3.5.1.3). Catalysed by omega-amidase: Athe_0629.
* L-Glutamine => D-Glucosamine 6-phosphate. L-Glutamine + D-Fructose 6-phosphate <=> L-Glutamate + D-Glucosamine 6-phosphate (R00768, EC 2.6.1.16). Catalysed by glutamine---fructose-6-phosphate transaminase (isomerizing): Athe_2323.
* L-Glutamine => 5-Phosphoribosylamine. 5-Phosphoribosylamine + Diphosphate + L-Glutamate <=> L-Glutamine + 5-Phospho-alpha-D-ribose 1-diphosphate + H2O (R01072, EC 2.4.2.14). Catalysed by amidophosphoribosyltransferase: Athe_1448.
* 2-Oxosuccinamate => Oxaloacetate. 2-Oxosuccinamate + H2O <=> Oxaloacetate + Ammonia (R00348, EC 3.5.1.3). Catalysed by omega-amidase: Athe_0629.
* L-Aspartate <=> Oxaloacetate. L-Aspartate + 2-Oxoglutarate <=> Oxaloacetate + L-Glutamate (R00355, EC 2.6.1.1). Catalysed by aspartate aminotransferase: Athe_1128.
* L-Aspartate => Oxaloacetate. L-Aspartate + H2O + Oxygen <=> Oxaloacetate + Ammonia + Hydrogen peroxide (R00357, EC 1.4.3.16). Catalysed by L-aspartate oxidase: Athe_1213.
* L-Aspartate => Fumarate. L-Aspartate <=> Fumarate + Ammonia (R00490, EC 4.3.1.1). Catalysed by aspartate ammonia-lyase: Athe_0474.
* L-Aspartate <=> L-Asparagine. ATP + L-Aspartate + L-Glutamine + H2O <=> AMP + Diphosphate + L-Asparagine + L-Glutamate (R00578, EC 6.3.5.4). Catalysed by asparagine synthase (glutamine-hydrolysing): Athe_1539.
* L-Aspartate => N6-(1,2-Dicarboxyethyl)-AMP. GTP + IMP + L-Aspartate <=> GDP + Orthophosphate + N6-(1,2-Dicarboxyethyl)-AMP (R01135, EC 6.3.4.4). Catalysed by adenylosuccinate synthase: Athe_0046.
* N6-(1,2-Dicarboxyethyl)-AMP => Fumarate. N6-(1,2-Dicarboxyethyl)-AMP <=> Fumarate + AMP (R01083, EC 4.3.2.2). Catalysed by adenylosuccinate lyase: Athe_1129.
* L-Aspartate => N-Carbamoyl-L-aspartate. Carbamoyl phosphate + L-Aspartate <=> Orthophosphate + N-Carbamoyl-L-aspartate (R01397, EC 2.1.3.2). Catalysed by aspartate carbamoyltransferase catalytic subunit: Athe_1375.
* L-Aspartate => N-(L-Arginino)succinate. ATP + L-Citrulline + L-Aspartate <=> AMP + Diphosphate + N-(L-Arginino)succinate (R01954, EC 6.3.4.5). Catalysed by argininosuccinate synthase: Athe_1249.
* N-(L-Arginino)succinate => Fumarate. N-(L-Arginino)succinate <=> Fumarate + L-Arginine (R01086, EC 4.3.2.1). Catalysed by argininosuccinate lyase: Athe_1248.
